Nucleotide Salvage Pathway in Lysinimicrobium rhizosphaerae NBRC 109397
Subsystem of EMBL GEMs Lysinimicrobium rhizosphaerae NBRC 109397, a genome-scale metabolic model of Lysinimicrobium rhizosphaerae NBRC 109397. It holds 85 reactions and 52 genes.
The model file names no subsystems; reactions are grouped by the subsystem or pathway that their identifiers have in BiGG, VMH, KEGG or MetaCyc, so a group may be only a fragment of its pathway.

- Adenosine + H+ + H2O → Inosine + Ammonium in the cytosol. Adenosine deaminase (EC 3.5.4.4), encoded by WP_062310762.1.
- Inosine + Phosphate ⇌ Hypoxanthine + Alpha-D-Ribose 1-phosphate in the cytosol. Purine-nucleoside phosphorylase (Inosine) (EC 2.4.2.15), encoded by WP_062310753.1 or WP_062311742.1.
- H2O + Hypoxanthine + NAD+ → H+ + NADH + Xanthine in the cytosol. Hypoxanthine dehydrogenase (EC 1.17.1.4), encoded by WP_062312434.1.
- Phosphate + Xanthosine ⇌ Alpha-D-Ribose 1-phosphate + Xanthine in the cytosol. Purine-nucleoside phosphorylase (Xanthosine) (EC 2.4.2.1), encoded by WP_062310753.1 or WP_062311742.1.
- Adenosine + Phosphate ⇌ Adenine + Alpha-D-Ribose 1-phosphate in the cytosol. Purine-nucleoside phosphorylase (Adenosine) (EC 2.4.2.1), encoded by WP_062310753.1 or WP_062311742.1.
- Adenine + 5-Phospho-alpha-D-ribose 1-diphosphate → AMP + Diphosphate in the cytosol. Adenine phosphoribosyltransferase (EC 2.4.2.8), encoded by WP_062309959.1.
- Deoxyadenosine + Phosphate ⇌ 2-Deoxy-D-ribose 1-phosphate + Adenine in the cytosol. Purine-nucleoside phosphorylase (Deoxyadenosine) (EC 2.4.2.1), encoded by WP_062310753.1 or WP_062311742.1.
- Deoxyuridine + Phosphate ⇌ 2-Deoxy-D-ribose 1-phosphate + Uracil in the cytosol. Deoxyuridine phosphorylase (EC 2.4.2.4), encoded by WP_062311742.1.
- Deoxyguanosine + Phosphate ⇌ 2-Deoxy-D-ribose 1-phosphate + Guanine in the cytosol. Purine-nucleoside phosphorylase (Deoxyguanosine) (EC 2.4.2.4), encoded by WP_062310753.1 or WP_062311742.1.
- Deoxyinosine + Phosphate ⇌ 2-Deoxy-D-ribose 1-phosphate + Hypoxanthine in the cytosol. Purine-nucleoside phosphorylase (Deoxyinosine) (EC 2.4.2.4), encoded by WP_062310753.1 or WP_062311742.1.
- Phosphate + Thymidine ⇌ 2-Deoxy-D-ribose 1-phosphate + Thymine in the cytosol. Thymidine phosphorylase (EC 2.4.2.4), encoded by WP_062310767.1.
- Hypoxanthine + 5-Phospho-alpha-D-ribose 1-diphosphate → IMP + Diphosphate in the cytosol. Hypoxanthine phosphoribosyltransferase (Hypoxanthine) (EC 2.4.2.8), encoded by WP_062311460.1 or WP_062313151.1.
- Guanine + H+ + H2O → Ammonium + Xanthine in the cytosol. Guanine deaminase (EC 3.5.4.3), encoded by WP_062312421.1 or WP_062314906.1.
- H2O + NAD+ + Xanthine → H+ + NADH + Urate in the cytosol. Xanthine dehydrogenase (EC 1.17.1.4), encoded by WP_062309928.1 or WP_062312434.1.
- 5-Phospho-alpha-D-ribose 1-diphosphate + Xanthine → Diphosphate + Xanthosine 5'-phosphate in the cytosol. Xanthine phosphoribosyltransferase (EC 2.4.2.8), encoded by WP_062313151.1.
- Guanine + 5-Phospho-alpha-D-ribose 1-diphosphate → GMP + Diphosphate in the cytosol. Guanine phosphoribosyltransferase (EC 2.4.2.8), encoded by WP_062309959.1 or WP_062311460.1 or WP_062313151.1.
- ATP + GMP ⇌ ADP + GDP in the cytosol. Guanylate kinase (GMP:ATP) (EC 2.7.4.8), encoded by WP_062311689.1 or WP_084830260.1.
- Guanosine + Phosphate ⇌ Guanine + Alpha-D-Ribose 1-phosphate in the cytosol. Purine-nucleoside phosphorylase (Guanosine) (EC 2.4.2.15), encoded by WP_062310753.1 or WP_062311742.1.
- Phosphate + Uridine ⇌ Alpha-D-Ribose 1-phosphate + Uracil in the cytosol. Pyrimidine-nucleoside phosphorylase (uracil) (EC 2.4.2.3), encoded by WP_062310628.1.
- 5-Phospho-alpha-D-ribose 1-diphosphate + Uracil → Diphosphate + UMP in the cytosol. Uracil phosphoribosyltransferase (EC 2.4.2.9), encoded by WP_062313974.1 or WP_084830114.1.
- ATP + UMP ⇌ ADP + UDP in the cytosol. UMP kinase (EC 2.7.4.4), encoded by WP_062313028.1 or WP_084830134.1.
- AMP + ATP ⇌ 2 ADP in the cytosol. Adenylate kinase (EC 2.7.4.3), encoded by WP_062314495.1.
- AMP + GTP ⇌ ADP + GDP in the cytosol. Adentylate kinase (GTP) (EC 2.7.4.4), encoded by WP_062314495.1.
- Adenosine + ATP → ADP + AMP + H+ in the cytosol. Adenosine kinase (EC 2.7.1.74), encoded by WP_062314495.1.
- 2 ATP + H+ → P1,P4-Bis(5'-adenosyl) tetraphosphate + Diphosphate in the cytosol. Ap4A synthetase (EC 2.7.7), encoded by WP_082101615.1.
- P1,P4-Bis(5'-adenosyl) tetraphosphate + H2O → 2 ADP + 2 H+ in the cytosol. Ap4A hydrolase (EC 3.6.1.41), no gene assigned.
- ATP + H+ + H2O → ITP + Ammonium in the cytosol. ATP amine hydrolysis (spontaneous) (EC 3.5.4.18), spontaneous (no gene).
- AMP + ITP ⇌ ADP + IDP in the cytosol. Adentylate kinase (ITP), encoded by WP_062314495.1.
- H2O + ITP → H+ + IDP + Phosphate in the cytosol. Nucleoside-triphosphatase (ITP) (EC 3.6.1.5), encoded by WP_062312096.1.
- H2O + ITP → H+ + IMP + Diphosphate in the cytosol. Nucleoside triphosphate pyrophosphorylase (itp) (EC 3.6.1.8), encoded by WP_062311437.1.
- Cytosine + H+ + H2O → Ammonium + Uracil in the cytosol. Cytosine deaminase (EC 3.5.4.1), encoded by WP_062313976.1.
- Cytidine + H+ + H2O → Ammonium + Uridine in the cytosol. Cytidine deaminase (EC 3.5.4.5), encoded by WP_062310769.1.
- ATP + Uridine → ADP + H+ + UMP in the cytosol. Uridine kinase  ATPUridine (EC 2.7.1.48), encoded by WP_062314632.1.
- GTP + Uridine → GDP + H+ + UMP in the cytosol. Uridine kinase (GTP:Uridine) (EC 2.7.1.48), encoded by WP_062314632.1.
- ATP + Cytidine → ADP + CMP + H+ in the cytosol. ATP:cytidine 5'-phosphotransferase (EC 2.7.1.48), encoded by WP_062314632.1.
- Cytidine + GTP → CMP + GDP + H+ in the cytosol. Cytidine kinase (GTP) (EC 2.7.1.48), encoded by WP_062314632.1.
- ATP + CMP ⇌ ADP + CDP in the cytosol. Cytidylate kinase (CMP) (EC 2.7.4.25), encoded by WP_084830134.1.
- ATP + CDP ⇌ ADP + CTP in the cytosol. Nucleoside-diphosphate kinase (ATP:CDP) (EC 2.7.4.6), encoded by WP_062309955.1.
- CTP + H2O → CDP + H+ + Phosphate in the cytosol. Nucleoside-triphosphatase (CTP) (EC 3.6.1.5), encoded by WP_062312096.1.
- CDP + Reduced thioredoxin → DCDP + H2O + Oxidized thioredoxin in the cytosol. Ribonucleoside-diphosphate reductase (CDP) (EC 1.17.4.1), encoded by WP_062310584.1 or (WP_062312427.1 and WP_084830194.1) or (WP_062313972.1 and WP_062314078.1).
- ATP + DCMP ⇌ ADP + DCDP in the cytosol. Cytidylate kinase (dCMP) (EC 2.7.4.25), encoded by WP_084830134.1.
- ATP + DCDP ⇌ ADP + DCTP in the cytosol. Nucleoside-diphosphate kinase (ATP:dCDP) (EC 2.7.4.6), encoded by WP_062309955.1.
- DCTP + H+ + H2O → DUTP + Ammonium in the cytosol. DCTP deaminase (EC 3.5.4.13), encoded by WP_062313945.1.
- DUTP + H2O → DUMP + H+ + Diphosphate in the cytosol. DUTP diphosphatase (EC 3.6.1.23), encoded by WP_062311612.1.
- DUMP + 5,10-Methylenetetrahydrofolate → 7,8-Dihydrofolate + DTMP in the cytosol. Thymidylate synthase (EC 2.1.1.45), encoded by WP_062312957.1.
- ATP + DTMP ⇌ ADP + DTDP in the cytosol. DTMP kinase (EC 2.7.4.9), encoded by WP_062311350.1.
- ATP + DTDP ⇌ ADP + DTTP in the cytosol. Nucleoside-diphosphate kinase (ATP:dTDP) (EC 2.7.4.6), encoded by WP_062309955.1.
- DTTP + H2O → DTMP + H+ + Diphosphate in the cytosol. Nucleoside triphosphate pyrophosphorylase (dttp) (EC 3.6.1.19), encoded by WP_062310955.1.
- ATP + DUMP ⇌ ADP + DUDP in the cytosol. Uridylate kinase (dUMP) (EC 2.7.4.9), encoded by WP_062311350.1.
- ATP + DUDP ⇌ ADP + DUTP in the cytosol. Nucleoside-diphosphate kinase (ATP:dUDP) (EC 2.7.4.6), encoded by WP_062309955.1.
- DCTP + H2O → DCMP + H+ + Diphosphate in the cytosol. Nucleoside triphosphate pyrophosphorylase (dctp) (EC 3.6.1.65), encoded by WP_062310955.1 or WP_062313344.1.
- CTP + H2O → CMP + H+ + Diphosphate in the cytosol. Nucleoside triphosphate pyrophosphorylase (ctp) (EC 3.6.1.8), encoded by WP_062310955.1 or WP_062313344.1.
- CTP + Reduced thioredoxin → DCTP + H2O + Oxidized thioredoxin in the cytosol. Ribonucleoside triphosphate reductase  CTP (EC 1.17.4.2), encoded by WP_084830120.1.
- 2 GTP → 2 Diphosphate + Cyclic diguanosine monophosphate in the cytosol. Diguanylate cyclase, encoded by WP_062311487.1 or WP_062311830.1 or WP_062312798.1 or WP_062313608.1 or WP_082227353.1 or WP_084830140.1 or WP_084830146.1 or WP_084830287.1.
- ATP + Deoxyuridine → ADP + DUMP + H+ in the cytosol. Deoxyuridine kinase (ATP:Deoxyuridine) (EC 2.7.1.21), encoded by WP_062310270.1.
- GTP + 2 H2O → GMP + 2 H+ + 2 Phosphate in the cytosol. GTP diphosphohydrolase (EC 3.6.1.5), encoded by WP_082227162.1.
- GTP + H+ + H2O → Ammonium + XTP in the cytosol. GTP amine hydrolysis (spontaneous), spontaneous (no gene).
- H2O + XTP → H+ + Diphosphate + Xanthosine 5'-phosphate in the cytosol. Nucleoside triphosphate pyrophosphorylase (xtp) (EC 3.6.1.66), encoded by WP_062311437.1.
- H2O + 5-Phosphoguanylyl(3->5)guanosine → 2 GMP + H+ in the cytosol. Linear diguanylate phosphodiesterase, no gene assigned.
- ATP + GDP ⇌ ADP + GTP in the cytosol. Nucleoside-diphosphate kinase (ATP:GDP) (EC 2.7.4.6), encoded by WP_062309955.1.
- ATP + UDP ⇌ ADP + UTP in the cytosol. Nucleoside-diphosphate kinase (ATP:UDP) (EC 2.7.4.6), encoded by WP_062309955.1.
- H2O + UTP → H+ + Diphosphate + UMP in the cytosol. Nucleoside triphosphate pyrophosphorylase (utp) (EC 3.6.1.8), encoded by WP_062310955.1.
- Reduced thioredoxin + UTP → DUTP + H2O + Oxidized thioredoxin in the cytosol. Ribonucleoside triphosphate reductase  UTP (EC 1.17.4.2), encoded by WP_084830120.1.
- ATP + H+ + Nicotinate D-ribonucleotide ⇌ Deamino-NAD+ + Diphosphate in the cytosol. Nicotinate-nucleotide adenylyltransferase (EC 2.7.7.18), encoded by WP_062314700.1.
- GTP + H2O → GDP + H+ + Phosphate in the cytosol. Nucleoside-triphosphatase (GTP) (EC 3.6.5.6), encoded by WP_062312096.1.
- GTP + H2O → GMP + H+ + Diphosphate in the cytosol. Nucleoside triphosphate pyrophosphorylase (gtp) (EC 3.6.1.8), encoded by WP_062310955.1 or WP_062313344.1.
- ATP + H2O → AMP + H+ + Diphosphate in the cytosol. Nucleoside triphosphate pyrophosphorylase (atp) (EC 3.6.1.8), encoded by WP_062310955.1.
- GTP + H2O → Guanosine + Inorganic triphosphate in the cytosol. Nucleoside triphosphate tripolyhydrolase, encoded by WP_062313671.1.
- ADP + Reduced thioredoxin → DADP + H2O + Oxidized thioredoxin in the cytosol. Ribonucleoside-diphosphate reductase (ADP) (EC 1.17.4.1), encoded by WP_062310584.1 or (WP_062313972.1 and WP_062314078.1).
- ATP + DAMP ⇌ ADP + DADP in the cytosol. Deoxyadenylate kinase (EC 2.7.4.3), encoded by WP_062314300.1 or WP_062314495.1.
- ATP + DADP ⇌ ADP + DATP in the cytosol. Nucleoside-diphosphate kinase (ATP:dADP) (EC 2.7.4.6), encoded by WP_062309955.1.
- DATP + H+ + H2O → DITP + Ammonium in the cytosol. DATP amine hydrolysis (spontaneous), spontaneous (no gene).
- DITP + H2O → DIMP + H+ + Diphosphate in the cytosol. Nucleoside triphosphate pyrophosphorylase (ditp) (EC 3.6.1.66), encoded by WP_062311437.1.
- DIMP + H2O → Deoxyinosine + Phosphate in the cytosol. 5'-nucleotidase (dIMP), no gene assigned.
- DATP + H2O → DAMP + H+ + Diphosphate in the cytosol. Nucleoside triphosphate pyrophosphorylase (datp) (EC 3.6.1.19), encoded by WP_062310955.1 or WP_062311644.1.
- GDP + Reduced thioredoxin → DGDP + H2O + Oxidized thioredoxin in the cytosol. Ribonucleoside-diphosphate reductase (GDP) (EC 1.17.4.1), encoded by WP_062310584.1 or (WP_062312427.1 and WP_084830194.1) or (WP_062313972.1 and WP_062314078.1).
- ATP + DGMP ⇌ ADP + DGDP in the cytosol. Deoxyguanylate kinase (dGMP:ATP) (EC 2.7.4.8), encoded by WP_062311689.1 or WP_084830260.1.
- ATP + DGDP ⇌ ADP + DGTP in the cytosol. Nucleoside-diphosphate kinase (ATP:dGDP) (EC 2.7.4.6), encoded by WP_062309955.1.
- DGTP + H2O → DGMP + H+ + Diphosphate in the cytosol. Nucleoside triphosphate pyrophosphorylase (dgtp) (EC 3.6.1.19), encoded by WP_062310955.1 or WP_062313344.1.
- DGTP + H2O → Deoxyguanosine + Inorganic triphosphate in the cytosol. Nucleoside triphosphate tripolyhydrolase (EC 3.1.5.1), encoded by WP_062313671.1.
- Reduced thioredoxin + UDP → DUDP + H2O + Oxidized thioredoxin in the cytosol. Ribonucleoside-diphosphate reductase (UDP) (EC 1.17.4.1), encoded by WP_062310584.1 or (WP_062313972.1 and WP_062314078.1).
- ATP + Reduced thioredoxin → DATP + H2O + Oxidized thioredoxin in the cytosol. Ribonucleoside triphosphate reductase  ATP (EC 1.17.4.2), encoded by WP_084830120.1.
- ATP + Flavodoxin (reduced) - obsolete → DATP + H2O + Flavodoxin (oxidized) - obsolete in the cytosol. Ribonucleoside-triphosphate reductase (ATP) (flavodoxin), no gene assigned.
- GTP + Reduced thioredoxin → DGTP + H2O + Oxidized thioredoxin in the cytosol. Ribonucleoside triphosphate reductase  GTP (EC 1.17.4.2), encoded by WP_084830120.1.
- ATP + Thymidine → ADP + DTMP + H+ in the cytosol. Thymidine kinase (ATP:thymidine) (EC 2.7.1.21), encoded by WP_062310270.1.